Organism: Amborella trichopoda
Source: MapMan bin assignment (PLAZA 5.0)

MAP-kinase (5):
ATR0122G003, ATR0307G070, ATR0626G123, ATR0693G246, ATR1101G050

MapMan bin: Protein modification > phosphorylation > protein dual-specifity phosphatase families
Identifier: 18.4.27
Parent bin: Protein modification > phosphorylation
Child terms with annotated genes: Protein modification > phosphorylation > protein dual-specifity phosphatase families > MAP-kinase phosphatase (5)
